Galactose metabolism in Collinsella acetigenes

Class: Carbohydrate metabolism. Proteins placed by automatic annotation (unreviewed entries).

Member: UDP-glucose--hexose-1-phosphate uridylyltransferase (EC 2.7.7.12). Genes: galT (HF320_01645, A0A7X9YIB4)
  alpha-D-galactose 1-phosphate + UDP-alpha-D-glucose = alpha-D-glucose 1-phosphate + UDP-alpha-D-galactose [RHEA:13989]
Member: UDP-glucose 4-epimerase (EC 5.1.3.2). Genes: galE (HF320_08505, A0A7X9UD75)
  UDP-alpha-D-glucose = UDP-alpha-D-galactose [RHEA:22168]
